A KEGG organism pathway
Organism: Aquarana catesbeiana (American bullfrog) (Eukaryotes > Animals > Amphibians > Anura)
Genes are placed on KEGG's reference pathway by orthology. The organism may not use every step.

## Reaction sequence 1
1. Palmitoyl-CoA => 3-Dehydrosphinganine. Palmitoyl-CoA + L-Serine <=> 3-Dehydrosphinganine + CoA + CO2 (R01281, EC 2.3.1.50). Catalysed by serine palmitoyltransferase: SPTLC2 (141117289), 141140773, 141140774, SPTLC1 (141146090).
2. 3-Dehydrosphinganine => Sphinganine. Sphinganine + NADP+ <=> 3-Dehydrosphinganine + NADPH + H+ (R02978, EC 1.1.1.102). Catalysed by 3-dehydrosphinganine reductase: KDSR (141144851).
3. Sphinganine => Dihydroceramide. Acyl-CoA + Sphinganine <=> CoA + Dihydroceramide (R06517, EC 2.3.1.291, 2.3.1.297, 2.3.1.298, 2.3.1.299). Catalysed by sphingoid base N-stearoyltransferase: CERS1 (141103254); sphingoid base N-palmitoyltransferase: CERS5 (141127036), CERS6 (141147028); very-long-chain ceramide synthase: 141107806, CERS2 (141117417); very-long-chain ceramide synthase / ultra-long-chain ceramide synthase: CERS3 (141131266).
4. Dihydroceramide => N-Acylsphingosine. Dihydroceramide + 2 Ferrocytochrome b5 + Oxygen + 2 H+ <=> N-Acylsphingosine + 2 Ferricytochrome b5 + 2 H2O (R06519, EC 1.14.19.17). Catalysed by sphingolipid 4-desaturase/C4-monooxygenase: 141107959, DEGS2 (141117356), DEGS1 (141140824).
5. N-Acylsphingosine => Sphingosine. N-Acylsphingosine + H2O <=> Fatty acid + Sphingosine (R01494, EC 3.5.1.23). Catalysed by alkaline ceramidase: ACER1 (141108444), ACER2 (141148766); acid ceramidase: ASAH1 (141114288); neutral ceramidase: 141105289.

## Reaction sequence 2
1. N-Acylsphingosine => Glucosylceramide. UDP-glucose + N-Acylsphingosine <=> UDP + Glucosylceramide (R01497, EC 2.4.1.80). Catalysed by ceramide glucosyltransferase: UGCG (141102575).
2. Glucosylceramide => Lactosylceramide. Glucosylceramide + UDP-alpha-D-galactose <=> Lactosylceramide + UDP (R03354, EC 2.4.1.274). Catalysed by beta-1,4-galactosyltransferase 6: B4GALT6 (141145136); beta-1,4-galactosyltransferase 5: B4GALT5 (141113575).

## Reaction sequence 3
1. Sphingosine => Sphingosine 1-phosphate. Sphingosine + ATP <=> Sphingosine 1-phosphate + ADP (R01926, EC 2.7.1.91). Catalysed by sphingosine kinase: SPHK2 (141110911), SPHK1 (141113218).
2. Sphingosine 1-phosphate => Ethanolamine phosphate. Sphingosine 1-phosphate <=> Ethanolamine phosphate + Hexadecenal (R06516, EC 4.1.2.27). Catalysed by sphinganine-1-phosphate aldolase: SGPL1 (141106172).

## Reaction sequence 4
1. N-Acylsphingosine => Galactosylceramide. UDP-alpha-D-galactose + N-Acylsphingosine <=> UDP + Galactosylceramide (R01500, EC 2.4.1.47). Catalysed by ceramide galactosyltransferase: UGT8 (141111109).
2. Galactosylceramide => Sulfatide. 3'-Phosphoadenylyl sulfate + Galactosylceramide <=> Adenosine 3',5'-bisphosphate + Sulfatide (R04017, EC 2.8.2.11). Catalysed by galactosylceramide sulfotransferase: GAL3ST1 (141144865).
3. New starting compound: 1-Alkyl-2-acylglycerol => Galactosyl-1-alkyl-2-acylglycerol. 1-Alkyl-2-acylglycerol + UDP-alpha-D-galactose <=> Galactosyl-1-alkyl-2-acylglycerol + UDP (R10804, EC 2.4.1.47). Catalysed by ceramide galactosyltransferase: UGT8.
4. Galactosyl-1-alkyl-2-acylglycerol => Seminolipid. 3'-Phosphoadenylyl sulfate + Galactosyl-1-alkyl-2-acylglycerol <=> Adenosine 3',5'-bisphosphate + Seminolipid (R10805, EC 2.8.2.11). Catalysed by galactosylceramide sulfotransferase: GAL3ST1.

## Further reactions
  Dihydroceramide => Sphinganine. Dihydroceramide + H2O <=> Fatty acid + Sphinganine (R06518, EC 3.5.1.23). Catalysed by dihydroceramidase: ACER3 (141126849); acid ceramidase: ASAH1; neutral ceramidase: 141105289.
  Sphinganine => Sphinganine 1-phosphate. ATP + Sphinganine <=> ADP + Sphinganine 1-phosphate (R02976, EC 2.7.1.91). Catalysed by sphingosine kinase: SPHK2, SPHK1.
  Sphinganine 1-phosphate => Ethanolamine phosphate. Sphinganine 1-phosphate <=> Ethanolamine phosphate + Hexadecanal (R02464, EC 4.1.2.27). Catalysed by sphinganine-1-phosphate aldolase: SGPL1.
  Sphinganine 1-phosphate => Sphinganine. Sphinganine 1-phosphate + H2O <=> Sphinganine + Orthophosphate (R06520, EC 3.1.3.4). Catalysed by phospholipid phosphatase: PLPP3 (141103849), PLPP2 (141103905), PLPP1 (141133417), 141133438; sphingosine-1-phosphate phosphatase 1: SGPP1 (141117354); sphingosine-1-phosphate phosphotase 2: SGPP2 (141139634).
  Phytoceramide => Phytosphingosine. Phytoceramide + H2O <=> Fatty acid + Phytosphingosine (R06528, EC 3.5.1.23). Catalysed by acid ceramidase: ASAH1; neutral ceramidase: 141105289.
  N-Acylsphingosine => Ceramide 1-phosphate. ATP + N-Acylsphingosine <=> ADP + Ceramide 1-phosphate (R01495, EC 2.7.1.138). Catalysed by ceramide kinase: 141108616, CERK (141131904).
  Ceramide 1-phosphate => N-Acylsphingosine. Ceramide 1-phosphate + H2O <=> N-Acylsphingosine + Orthophosphate (R06522, EC 3.1.3.4). Catalysed by phospholipid phosphatase: PLPP3, PLPP2, PLPP1, 141133438; sphingosine-1-phosphate phosphatase 1: SGPP1; sphingosine-1-phosphate phosphotase 2: SGPP2.
  Galactosylceramide => N-Acylsphingosine. Galactosylceramide + H2O <=> D-Galactose + N-Acylsphingosine (R03617, EC 3.2.1.46). Catalysed by galactosylceramidase: 141117044, 141117562.
  Sphingomyelin => N-Acylsphingosine. Sphingomyelin + H2O <=> N-Acylsphingosine + Choline phosphate (R02541, EC 3.1.4.12). Catalysed by sphingomyelin phosphodiesterase: SMPD1 (141126701); sphingomyelin phosphodiesterase 3: SMPD3 (141112542); sphingomyelin phosphodiesterase 4: SMPD4 (141142053); ectonucleotide pyrophosphatase/phosphodiesterase family member 7: ENPP7 (141113356), 141148056.
  N-Acylsphingosine <=> Sphingomyelin. N-Acylsphingosine + Phosphatidylcholine <=> Sphingomyelin + 1,2-Diacyl-sn-glycerol (R08969, EC 2.7.8.27). Catalysed by sphingomyelin synthase / ceramide phosphoethanolamine synthase / phosphatidylethanolamine phospholipase C: SGMS1 (141106002), SGMS2 (141110609).
  N-Acylsphingosine => Ceramide phosphoethanolamine. Phosphatidylethanolamine + N-Acylsphingosine <=> Ceramide phosphoethanolamine + 1,2-Diacyl-sn-glycerol (R13541, EC 2.7.8.48). Catalysed by sphingomyelin synthase / ceramide phosphoethanolamine synthase / phosphatidylethanolamine phospholipase C: SGMS1, SGMS2; ceramide phosphoethanolamine synthase / phosphatidylethanolamine phospholipase C: SAMD8 (141106214).
  Digalactosylceramide => Galactosylceramide. Digalactosylceramide + H2O <=> Galactosylceramide + D-Galactose (R04019, EC 3.2.1.22). Catalysed by alpha-galactosidase: 141108750.
  Sulfatide => Galactosylceramide. Sulfatide + H2O <=> Galactosylceramide + Sulfate (R04856, EC 3.1.6.8). Catalysed by arylsulfatase A: ARSA (141131676).
  Digalactosylceramide => Digalactosylceramide sulfate. 3'-Phosphoadenylyl sulfate + Digalactosylceramide <=> Adenosine 3',5'-bisphosphate + Digalactosylceramide sulfate (R05105, EC 2.8.2.11). Catalysed by galactosylceramide sulfotransferase: GAL3ST1.
  Sphingosine => N-Acylsphingosine. Acyl-CoA + Sphingosine <=> CoA + N-Acylsphingosine (R01496, EC 2.3.1.291, 2.3.1.297, 2.3.1.298, 2.3.1.299). Catalysed by sphingoid base N-stearoyltransferase: CERS1; sphingoid base N-palmitoyltransferase: CERS5, CERS6; very-long-chain ceramide synthase: 141107806, CERS2; very-long-chain ceramide synthase / ultra-long-chain ceramide synthase: CERS3.
  Sphingosine => Psychosine. UDP-alpha-D-galactose + Sphingosine <=> UDP + Psychosine (R01928, EC 2.4.1.47). Catalysed by ceramide galactosyltransferase: UGT8.
  Psychosine => Sphingosine. Psychosine + H2O <=> D-Galactose + Sphingosine (R13179, EC 3.2.1.46). Catalysed by galactosylceramidase: 141117044, 141117562.
  Glucosylceramide => N-Acylsphingosine. Glucosylceramide + H2O <=> D-Glucose + N-Acylsphingosine (R01498, EC 3.2.1.45). Catalysed by glucosylceramidase: GBA1 (141116457); non-lysosomal glucosylceramidase: GBA2 (141124060).
  Lactosylceramide => Glucosylceramide. Lactosylceramide + H2O <=> Glucosylceramide + D-Galactose (R03355, EC 3.2.1.23). Catalysed by beta-galactosidase: GLB1 (141144701).
  Lactosylceramide => Lactosylceramide sulfate. 3'-Phosphoadenylyl sulfate + Lactosylceramide <=> Adenosine 3',5'-bisphosphate + Lactosylceramide sulfate (R12960, EC 2.8.2.11). Catalysed by galactosylceramide sulfotransferase: GAL3ST1.
  Lactosylceramide sulfate => Lactosylceramide. Lactosylceramide sulfate + H2O <=> Lactosylceramide + Sulfate (R12961, EC 3.1.6.8). Catalysed by arylsulfatase A: ARSA.
  Lactosylceramide sulfate => Gangliotriaosylceramide-II3 sulfate. UDP-N-acetyl-D-galactosamine + Lactosylceramide sulfate <=> UDP + Gangliotriaosylceramide-II3 sulfate (R12962, EC 2.4.1.92). Catalysed by (N-Acetylneuraminyl)-galactosylglucosylceramide N-acetylgalactosaminyltransferase: B4GALNT1 (141127390).
  Gangliotriaosylceramide-II3 sulfate => Lactosylceramide sulfate. Gangliotriaosylceramide-II3 sulfate + H2O <=> Lactosylceramide sulfate + N-Acetyl-D-galactosamine (R12963, EC 3.2.1.52). Catalysed by hexosaminidase: 141134725, 141134736.
  Sphingosine 1-phosphate => Sphingosine. Sphingosine 1-phosphate + H2O <=> Sphingosine + Orthophosphate (R06521, EC 3.1.3.4). Catalysed by phospholipid phosphatase: PLPP3, PLPP2, PLPP1, 141133438; sphingosine-1-phosphate phosphatase 1: SGPP1; sphingosine-1-phosphate phosphotase 2: SGPP2.
  GM4 => Galactosylceramide. Galactosylceramide + N-Acetylneuraminate <=> GM4 + H2O (R04018, EC 3.2.1.18). Catalysed by sialidase-1: NEU1 (141107602); sialidase-2/3/4: NEU3 (141126776), 141126885, NEU4 (141139475).
  Globoside => alpha-D-Galactosyl-(1->4)-beta-D-galactosyl-(1->4)-beta-D-glucosyl-(1<->1)-ceramide. alpha-D-Galactosyl-(1->4)-beta-D-galactosyl-(1->4)-beta-D-glucosyl-(1<->1)-ceramide + N-Acetyl-D-galactosamine <=> Globoside + H2O (R04184, EC 3.2.1.52). Catalysed by hexosaminidase: 141134725, 141134736.
  alpha-D-Galactosyl-(1->4)-beta-D-galactosyl-(1->4)-beta-D-glucosyl-(1<->1)-ceramide => Lactosylceramide. alpha-D-Galactosyl-(1->4)-beta-D-galactosyl-(1->4)-beta-D-glucosyl-(1<->1)-ceramide + H2O <=> D-Galactose + Lactosylceramide (R03618, EC 3.2.1.22). Catalysed by alpha-galactosidase: 141108750.
  D-Galactosyl-N-acetyl-D-galactosaminyl-(N-acetylneuraminyl)-D-galactosyl-D-glucosylceramide => N-Acetyl-D-galactosaminyl-(N-acetylneuraminyl)-D-galactosyl-D-glucosylceramide. D-Galactosyl-N-acetyl-D-galactosaminyl-(N-acetylneuraminyl)-D-galactosyl-D-glucosylceramide + H2O <=> N-Acetyl-D-galactosaminyl-(N-acetylneuraminyl)-D-galactosyl-D-glucosylceramide + D-Galactose (R04633, EC 3.2.1.23). Catalysed by beta-galactosidase: GLB1.
  N-Acetyl-D-galactosaminyl-(N-acetylneuraminyl)-D-galactosyl-D-glucosylceramide => GM3. N-Acetyl-D-galactosaminyl-(N-acetylneuraminyl)-D-galactosyl-D-glucosylceramide + H2O <=> GM3 + N-Acetyl-D-galactosamine (R04586, EC 3.2.1.52). Catalysed by hexosaminidase: 141134725, 141134736.
  GM3 => Lactosylceramide. Lactosylceramide + N-Acetylneuraminate <=> GM3 + H2O (R03491, EC 3.2.1.18). Catalysed by sialidase-1: NEU1; sialidase-2/3/4: NEU3, 141126885, NEU4.
  GA1 => GA2. GA1 + H2O <=> GA2 + D-Galactose (R05112, EC 3.2.1.23). Catalysed by beta-galactosidase: GLB1.
  GA2 => Lactosylceramide. GA2 + H2O <=> Lactosylceramide + N-Acetyl-D-galactosamine (R03492, EC 3.2.1.52). Catalysed by hexosaminidase: 141134725, 141134736.
  D-Glucosylsphingosine => Sphingosine. D-Glucosylsphingosine + H2O <=> D-Glucose + Sphingosine (R13178, EC 3.2.1.45). Catalysed by glucosylceramidase: GBA1; non-lysosomal glucosylceramidase: GBA2.

## Other genes on the map
  PSAP (141106167): prosaposin [K12382]
  GM2A (141132558): ganglioside GM2 activator [K12383]
  141132559: ganglioside GM2 activator [K12383]

Name of this pathway: Sphingolipid metabolism - Aquarana catesbeiana (American bullfrog)
KEGG pathway acat00600
Class: Metabolism > Lipid metabolism

## Modules complete in this genome
  Lactosylceramide biosynthesis (M00066)
  Sphingosine biosynthesis (M00099)
  Sphingosine degradation (M00100)
  Sulfoglycolipids biosynthesis, ceramide/1-alkyl-2-acylglycerol => sulfatide/seminolipid (M00067)
  Ceramide biosynthesis (M00094)
